L-arginine biosynthesis in Hwanghaeella grinnelliae

Class: Amino-acid biosynthesis. Proteins placed by automatic annotation (unreviewed entries).

Sub-pathway: N(2)-acetyl-L-ornithine from L-glutamate
Step 1 of 4: amino-acid N-acetyltransferase (EC 2.3.1.1); glutamate N-acetyltransferase (EC 2.3.1.35). Genes: argJ (EOI86_11460, A0A3S2Z814)
  L-glutamate + acetyl-CoA = N-acetyl-L-glutamate + CoA + H(+) [RHEA:24292]
  N(2)-acetyl-L-ornithine + L-glutamate = N-acetyl-L-glutamate + L-ornithine [RHEA:15349]
Step 2 of 4: acetylglutamate kinase (EC 2.7.2.8). Genes: argB (EOI86_12335, A0A437QNI2)
  N-acetyl-L-glutamate + ATP = N-acetyl-L-glutamyl 5-phosphate + ADP [RHEA:14629]
Step 3 of 4: N-acetyl-gamma-glutamyl-phosphate reductase (EC 1.2.1.38). Genes: argC (EOI86_09730, A0A3S2W817)
  N-acetyl-L-glutamate 5-semialdehyde + phosphate + NADP(+) = N-acetyl-L-glutamyl 5-phosphate + NADPH + H(+) [RHEA:21588]
Step 4 of 4: acetylornithine transaminase (EC 2.6.1.11). Genes: argD (EOI86_14465, A0A437QR58)
  N(2)-acetyl-L-ornithine + 2-oxoglutarate = N-acetyl-L-glutamate 5-semialdehyde + L-glutamate [RHEA:18049]

Sub-pathway: carbamoyl phosphate from bicarbonate
Step 1 of 1: carbamoyl-phosphate synthase (glutamine-hydrolyzing) (EC 6.3.5.5). Genes: carA (EOI86_11280, A0A3S2W3X0)
  hydrogencarbonate + L-glutamine + 2 ATP + H2O = carbamoyl phosphate + L-glutamate + 2 ADP + phosphate + 2 H(+) [RHEA:18633]
  L-glutamine + H2O = L-glutamate + NH4(+) [RHEA:15889]
Step 1 of 1: carbamoyl-phosphate synthase (glutamine-hydrolyzing) (EC 6.3.5.5); carbamoyl-phosphate synthase (ammonia) (EC 6.3.4.16). Genes: carB (EOI86_11290, A0A437QMV8)
  hydrogencarbonate + L-glutamine + 2 ATP + H2O = carbamoyl phosphate + L-glutamate + 2 ADP + phosphate + 2 H(+) [RHEA:18633]
  hydrogencarbonate + NH4(+) + 2 ATP = carbamoyl phosphate + 2 ADP + phosphate + 2 H(+) [RHEA:18029]

Sub-pathway: L-arginine from L-ornithine and carbamoyl phosphate
Step 2 of 3: argininosuccinate synthase (EC 6.3.4.5). Genes: argG (EOI86_14415, A0A437QPB4)
  L-citrulline + L-aspartate + ATP = 2-(N(omega)-L-arginino)succinate + AMP + diphosphate + H(+) [RHEA:10932]
Step 3 of 3: argininosuccinate lyase (EC 4.3.2.1). Genes: argH (EOI86_15675, A0A437QQ95)
  2-(N(omega)-L-arginino)succinate = fumarate + L-arginine [RHEA:24020]
